Pyrimidine catabolism in Erysipelotrichaceae bacterium 6 1 45
Subsystem of AGORA2 Erysipelotrichaceae bacterium 6 1 45, a genome-scale metabolic model of Erysipelotrichaceae bacterium 6 1 45, version 2.01. It holds 13 reactions and 9 genes.

1. DCMP Deaminase (DCMPDA), EC 3.5.4.12
   dCMP + H2O + H+ <=> dUMP + Ammonium  (cytosol)
   Genes: HMPREF0981_RS20570 or HMPREF0981_RS09245

2. 5-Nucleotidase (dUMP) (NTD1), EC 3.1.3.5, 3.1.3.89
   dUMP + H2O => Deoxyuridine + phosphate  (cytosol)
   Genes: HMPREF0981_RS08000

3. Dihydropyrimidinase (5, 6-Dihydrouracil) (DHPM1), EC 3.5.2.2
   5,6-dihydrouracil + H2O => N-carbamoyl-beta-alaninate + H+  (cytosol)
   Genes: HMPREF0981_RS19225

4. Dihydropyrimidinase (Dihydrothymine) (DHPM2), EC 3.5.2.2
   5,6-dihydrothymine + H2O => 3-Ureidoisobutyrate + H+  (cytosol)
   Genes: HMPREF0981_RS19225

5. DUTP Diphosphatase (DUTPDP), EC 3.6.1.-, 3.6.1.23, 3.6.1.9
   dUTP + H2O => dUMP + H+ + Diphosphate  (cytosol)
   Genes: HMPREF0981_RS20815

6. 5-Nucleotidase (UMP) (NTD2), EC 3.1.3.5
   H2O + UMP => phosphate + Uridine  (cytosol)
   Genes: HMPREF0981_RS08000

7. Pyrimidine-Nucleoside Phosphorylase (Uracil) (PYNP2r), EC 2.4.2.2, 2.4.2.3
   phosphate + Uridine <=> alpha-D-Ribose 1-phosphate + uracil  (cytosol)
   Genes: HMPREF0981_RS08250 or (HMPREF0981_RS09550 or HMPREF0981_RS22035)

8. pyrimidine nucleoside phosphorylase cytosine (PYNP1r), EC 2.4.2.2
   cytosine + alpha-D-Ribose 1-phosphate <=> Cytidine + phosphate  (cytosol)
   Genes: HMPREF0981_RS08250

9. Cytidine Deaminase (CYTD), EC 3.5.4.5
   Cytidine + H2O + H+ => Ammonium + Uridine  (cytosol)
   Genes: HMPREF0981_RS07685

10. 5-Nucleotidase (dCMP) (NTD3), EC 3.1.3.5, 3.1.3.89
   dCMP + H2O => Deoxycytidine + phosphate  (cytosol)
   Genes: HMPREF0981_RS08000

11. Deoxycytidine Deaminase (DCYTD), EC 3.5.4.5
   Deoxycytidine + H2O + H+ => Deoxyuridine + Ammonium  (cytosol)
   Genes: HMPREF0981_RS07685

12. 5-Nucleotidase (CMP) (NTD4), EC 3.1.3.5, 3.1.3.91
   CMP + H2O => Cytidine + phosphate  (cytosol)
   Genes: HMPREF0981_RS08000

13. 5-Nucleotidase (dTMP) (NTD5), EC 3.1.3.35, 3.1.3.5, 3.1.3.89
   dTMP + H2O => phosphate + Thymidine  (cytosol)
   Genes: HMPREF0981_RS08000

Genes: HMPREF0981_RS07685, HMPREF0981_RS20570, HMPREF0981_RS09245, HMPREF0981_RS19225, HMPREF0981_RS20815, HMPREF0981_RS08000, HMPREF0981_RS08250, HMPREF0981_RS09550, HMPREF0981_RS22035